L-methionine biosynthesis II (plants)

Organism: Arabidopsis lyrata
Source: AlyrataCyc enzyme list, placed on PMN pathways by enzyme name (computationally predicted pathway/genome database)

Identifier: PWY-702
Synonyms: L-methionine biosynthesis via O-phospho-homoserine
Pathway class: L-methionine De Novo Biosynthesis
Part of: superpathway of L-lysine, L-threonine and L-methionine biosynthesis II
Evidence in the reference record: computational

Summary (from the reference record of this pathway):
Methionine biosynthesis in plants differs from that in microorganisms. O-phospho-homoserine, instead of O-succinyl-homoserine, is the intermediate converting homoserine to cystathionine. Plants can utilize 5-methyltetrahydropteroyltriglutamate, S-methylmethionine, and S-adenosylmethionine as methyl donors in converting homocysteine to methionine.

Reactions in order:
1. L-homoserine + ATP => H+ + O-phospho-L-homoserine + ADP (EC 2.7.1.39; HOMOSERKIN-RXN)
   enzyme: homoserine kinase, encoded by AL3G50130
2. L-cysteine + O-phospho-L-homoserine => L-cystathionine + phosphate (EC 2.5.1.48; CYSPH-RXN)
   no enzyme is linked to this step in the database
3. L-cystathionine => 2-aminoprop-2-enoate + L-homocysteine (EC 4.4.1.8; RXN-15131)
   no enzyme is linked to this step in the database
4. 2-aminoprop-2-enoate => 2-iminopropanoate (RXN-15124; spontaneous)
5. 2-iminopropanoate + H2O => pyruvate + ammonium (EC 3.5.99.10; RXN-15127; spontaneous)
   enzyme: 2-iminopropanoate deaminase, encoded by AL3G34100
6. 5-methyltetrahydropteroyl tri-L-glutamate + L-homocysteine => tetrahydropteroyl tri-L-glutamate + L-methionine (EC 2.1.1.14; HOMOCYSMET-RXN)
   enzyme: cobalamin-independent homocysteine transmethylase, encoded by AL6G32550, AL3G13610, AL1G51400, AL6G29020
   follows step 3

Genes (6): AL3G50130, AL3G34100, AL6G32550, AL3G13610, AL1G51400, AL6G29020
